Pathway: Glutathione metabolism - Brucella melitensis bv. 1 16M
KEGG pathway bmel00480
Organism: Brucella melitensis bv. 1 16M (Prokaryotes > Bacteria > Alphaproteobacteria > Brucella)
Genes are placed on KEGG's reference pathway by orthology. The organism may not use every step.
Class: Metabolism > Metabolism of other amino acids

Glutathione biosynthesis, glutamate => glutathione (module M00118, complete in this genome)
1. L-Glutamate => gamma-L-Glutamyl-L-cysteine. ATP + L-Glutamate + L-Cysteine <=> ADP + Orthophosphate + gamma-L-Glutamyl-L-cysteine (R00894, EC 6.3.2.2). Catalysed by glutamate---cysteine ligase: DK63_2716.
2. gamma-L-Glutamyl-L-cysteine => Glutathione. ATP + gamma-L-Glutamyl-L-cysteine + Glycine <=> ADP + Orthophosphate + Glutathione (R00497, EC 6.3.2.3). Catalysed by glutathione synthase: gshB (DK63_1495).

Further reactions
- 5-Oxoproline => L-Glutamate. ATP + 5-Oxoproline + 2 H2O <=> ADP + Orthophosphate + L-Glutamate (R00251, EC 3.5.2.9). Catalysed by 5-oxoprolinase (ATP-hydrolysing): DK63_2644.
- NADPH + Glutathione disulfide => NADP+ + Glutathione. 2 Glutathione + NADP+ <=> Glutathione disulfide + NADPH + H+ (R00115, EC 1.8.1.7). Catalysed by glutathione reductase (NADPH): gor (DK63_449).
- Cys-Gly => Glycine + L-Cysteine. Cys-Gly + H2O <=> L-Cysteine + Glycine (R00899, EC 3.4.11.1, 3.4.11.2). Catalysed by leucyl aminopeptidase: DK63_1543, DK63_144; aminopeptidase N: pepN (DK63_79).
- RX + Glutathione => R-S-Glutathione. RX + Glutathione <=> Halide + R-S-Glutathione (R03522, EC 2.5.1.18). Catalysed by glutathione S-transferase: DK63_906, DK63_157, DK63_392, gst (DK63_2947), DK63_2985.
- R-S-Cysteinylglycine => S-Substituted L-cysteine + Glycine. R-S-Cysteinylglycine + H2O <=> S-Substituted L-cysteine + Glycine (R04951, EC 3.4.11.1, 3.4.11.2). Catalysed by leucyl aminopeptidase: DK63_1543, DK63_144; aminopeptidase N: pepN.
- Glutathione <=> Cys-Gly + 5-Oxoproline (R11861, EC 4.3.2.7). Catalysed by glutathione-specific gamma-glutamylcyclotransferase: DK63_1355.
- Glutathione => Glutathione disulfide. 2 Glutathione + ROOH <=> Glutathione disulfide + H2O + ROH (R12578, EC 1.11.1.27). Catalysed by glutaredoxin/glutathione-dependent peroxiredoxin: DK63_2031.
- NADP+ => NADPH. Isocitrate + NADP+ <=> 2-Oxoglutarate + CO2 + NADPH + H+ (R00267, EC 1.1.1.42). Catalysed by isocitrate dehydrogenase: DK63_632.
- NADP+ => NADPH. 6-Phospho-D-gluconate + NADP+ <=> D-Ribulose 5-phosphate + CO2 + NADPH + H+ (R01528, EC 1.1.1.44). Catalysed by 6-phosphogluconate dehydrogenase: gnd (DK63_2132).
- NADP+ => NADPH. beta-D-Glucose 6-phosphate + NADP+ <=> D-Glucono-1,5-lactone 6-phosphate + NADPH + H+ (R02736, EC 1.1.1.363, 1.1.1.49). Catalysed by glucose-6-phosphate 1-dehydrogenase: zwf (DK63_2730).
- L-Ornithine => Putrescine. L-Ornithine <=> Putrescine + CO2 (R00670, EC 4.1.1.17). Catalysed by ornithine decarboxylase: DK63_2122.

Modules complete in this genome
- Glutathione biosynthesis, glutamate => glutathione (M00118)
